MapMan bin: Cell wall organisation > hemicellulose > xyloglucan > biosynthesis > 1,4-beta-glucan synthase (CSLC)
Species: Glycine max
Database: MapMan bin assignment (MapMan store resource 533)
Identifier: 21.2.1.1.1
Parent bin: Cell wall organisation > hemicellulose > xyloglucan > biosynthesis

Genes assigned to this bin (13):
- LOC100802980 (probable xyloglucan glycosyltransferase 12)
- LOC100805969 (probable xyloglucan glycosyltransferase 12)
- LOC100808124 (xyloglucan glycosyltransferase 4)
- LOC100797495 (probable xyloglucan glycosyltransferase 5)
- LOC100790397 (probable xyloglucan glycosyltransferase 5)
- LOC100818436 (probable xyloglucan glycosyltransferase 12)
- LOC100790165 (probable xyloglucan glycosyltransferase 5)
- LOC100776577 (probable xyloglucan glycosyltransferase 5)
- LOC100820496 (probable xyloglucan glycosyltransferase 6)
- LOC100775701 (probable xyloglucan glycosyltransferase 5)
- LOC100818571 (xyloglucan glycosyltransferase 4)
- LOC100801779 (probable xyloglucan glycosyltransferase 6)
- LOC100778197 (probable xyloglucan glycosyltransferase 5)
